Organism: Beta vulgaris subsp. vulgaris
Source: MapMan bin assignment (MapMan store resource 534)

Genes assigned to this bin (4):
bv8_185510_jyrq, bv5_105250_tefj, bv8_198060_czuu, bv6_131220_jqxc

MapMan bin: Protein homeostasis > proteolysis > serine-type peptidase activities > S8-class protease (subtilisin) families > protease (SBT2)
Identifier: 19.4.2.1.2
Parent bin: Protein homeostasis > proteolysis > serine-type peptidase activities > S8-class protease (subtilisin) families
